MapMan bin: Chromatin organisation > post-translational histone modification > PRC1 bifunctional histone ubiquitination and methylation reader complex > associated factors > methylation reader (SHL/EBS)
Species: Asparagus officinalis
Database: MapMan bin assignment (PLAZA 5.0)
Identifier: 12.3.6.2.1
Parent bin: Chromatin organisation > post-translational histone modification > PRC1 bifunctional histone ubiquitination and methylation reader complex > associated factors

Genes assigned to this bin (4):
- evm.TU.AsparagusV1_07.1154.V1.1
- evm.TU.AsparagusV1_05.3182.V1.1
- evm.TU.AsparagusV1_01.169.V1.1
- evm.TU.AsparagusV1_03.2000.V1.1
